Organism: Lactiplantibacillus xiangfangensis. Proteins placed by automatic annotation (unreviewed entries).

Sub-pathway: D-glyceraldehyde 3-phosphate and glycerone phosphate from D-glucose
Step 2 of 4: glucose-6-phosphate isomerase (EC 5.3.1.9). Genes: pgi (IV64_GL001492, A0A0R2M0V9)
  alpha-D-glucose 6-phosphate = beta-D-fructose 6-phosphate [RHEA:11816]
Step 3 of 4: 6-phosphofructokinase (EC 2.7.1.11). Genes: pfkA (IV64_GL000725, A0A0R2M3S6)
  beta-D-fructose 6-phosphate + ATP = beta-D-fructose 1,6-bisphosphate + ADP + H(+) [RHEA:16109]

Sub-pathway: D-glyceraldehyde 3-phosphate from glycerone phosphate
Step 1 of 1: triose-phosphate isomerase (EC 5.3.1.1). Genes: tpiA (IV64_GL000204, A0A0R2M5E4)
  D-glyceraldehyde 3-phosphate = dihydroxyacetone phosphate [RHEA:18585]

Sub-pathway: pyruvate from D-glyceraldehyde 3-phosphate
Step 2 of 5: phosphoglycerate kinase (EC 2.7.2.3). Genes: pgk (IV64_GL000205, A0A0R2M674)
  (2R)-3-phosphoglycerate + ATP = (2R)-3-phospho-glyceroyl phosphate + ADP [RHEA:14801]
Step 3 of 5: phosphoglycerate mutase (2,3-diphosphoglycerate-dependent) (EC 5.4.2.11); phosphoglycerate mutase (2,3-diphosphoglycerate-independent) (EC 5.4.2.12). Genes: gpmA (IV64_GL000314, A0A0R2MAV7), gpmA (IV64_GL001919, A0A0R2MJL4)
  (2R)-2-phosphoglycerate = (2R)-3-phosphoglycerate [RHEA:15901]
Step 4 of 5: phosphopyruvate hydratase (EC 4.2.1.11). Genes: eno (IV64_GL000203, A0A0R2M4K0)
  (2R)-2-phosphoglycerate = phosphoenolpyruvate + H2O [RHEA:10164]
Step 5 of 5: pyruvate kinase (EC 2.7.1.40). Genes: IV64_GL000724 (A0A0R2M3J5)
  pyruvate + ATP = phosphoenolpyruvate + ADP + H(+) [RHEA:18157]

Pathway: glycolysis (carbohydrate degradation) in Lactiplantibacillus xiangfangensis.
